Organism: Capsella rubella
Source: PlantRegMap
Method: promoter motif matches that lie in conserved elements or pass the FunTFBS conservation filter

Targets with a functional binding site (FunTFBS) (32):
Carubv10002002m.g, Carubv10002068m.g, Carubv10002358m.g, Carubv10002898m.g, Carubv10005020m.g, Carubv10005257m.g, Carubv10005296m.g, Carubv10005620m.g, Carubv10006401m.g, Carubv10007255m.g, Carubv10009719m.g, Carubv10012129m.g, Carubv10012266m.g, Carubv10012453m.g, Carubv10012927m.g, Carubv10013074m.g, Carubv10013670m.g, Carubv10015210m.g, Carubv10016990m.g, Carubv10018516m.g, Carubv10018988m.g, Carubv10019693m.g, Carubv10020726m.g, Carubv10022138m.g, Carubv10022655m.g,
Carubv10023582m.g, Carubv10023595m.g, Carubv10023682m.g, Carubv10026390m.g, Carubv10026403m.g, Carubv10026807m.g, Carubv10028496m.g

Targets with a motif in a conserved element (114):
Carubv10020645m.g, Carubv10005631m.g, Carubv10020829m.g, Carubv10015319m.g, Carubv10011465m.g, Carubv10015296m.g, Carubv10011400m.g, Carubv10020861m.g, Carubv10017999m.g, Carubv10014004m.g, Carubv10016476m.g, Carubv10014927m.g, Carubv10006671m.g, Carubv10000720m.g, Carubv10009497m.g, Carubv10011767m.g, Carubv10001967m.g, Carubv10018422m.g, Carubv10025164m.g, Carubv10001204m.g, Carubv10009612m.g, Carubv10026162m.g, Carubv10006348m.g, Carubv10017722m.g, Carubv10001224m.g,
Carubv10004068m.g, Carubv10027355m.g, Carubv10000916m.g, Carubv10014772m.g, Carubv10004183m.g, Carubv10019203m.g, Carubv10008953m.g, Carubv10004248m.g, Carubv10009708m.g, Carubv10005575m.g, Carubv10014425m.g, Carubv10004225m.g, Carubv10005938m.g, Carubv10018735m.g, Carubv10011626m.g, Carubv10004246m.g, Carubv10002581m.g, Carubv10028410m.g, Carubv10005109m.g, Carubv10028366m.g, Carubv10018970m.g, Carubv10009142m.g, Carubv10008786m.g, Carubv10004267m.g, Carubv10002067m.g,
Carubv10002952m.g, Carubv10005583m.g, Carubv10019093m.g, Carubv10016260m.g, Carubv10026429m.g, Carubv10010125m.g, Carubv10008332m.g, Carubv10007631m.g, Carubv10019907m.g, Carubv10010517m.g, Carubv10028396m.g, Carubv10008738m.g, Carubv10008142m.g, Carubv10008265m.g, Carubv10019728m.g, Carubv10008639m.g, Carubv10026443m.g, Carubv10010469m.g, Carubv10013886m.g, Carubv10013006m.g, Carubv10027290m.g, Carubv10020674m.g, Carubv10007559m.g, Carubv10013726m.g, Carubv10014821m.g,
Carubv10005089m.g, Carubv10017407m.g, Carubv10017184m.g, Carubv10005502m.g, Carubv10027045m.g, Carubv10004237m.g, Carubv10025610m.g, Carubv10021823m.g, Carubv10004468m.g, Carubv10005960m.g, Carubv10016423m.g, Carubv10011929m.g, Carubv10021832m.g, Carubv10026116m.g, Carubv10012380m.g, Carubv10005353m.g, Carubv10021025m.g, Carubv10001850m.g, Carubv10015676m.g, Carubv10017387m.g, Carubv10022831m.g, Carubv10019941m.g, Carubv10025649m.g, Carubv10019703m.g, Carubv10023078m.g,
Carubv10002148m.g, Carubv10021011m.g, Carubv10024413m.g, Carubv10002492m.g, Carubv10015255m.g, Carubv10002837m.g, Carubv10026448m.g, Carubv10006766m.g, Carubv10005417m.g, Carubv10023322m.g, Carubv10004465m.g, Carubv10006512m.g, Carubv10011677m.g, Carubv10014969m.g

Regulon: Carubv10018433m.g targets
